Organism: Arabidopsis thaliana
Source: MapMan bin assignment (Mercator4 X4, Ensembl Plants 39)

Genes assigned to this bin (1):
- AT1G23230 (mediator of RNA polymerase II transcription subunit)

MapMan bin: RNA biosynthesis > RNA polymerase II-dependent transcription > MEDIATOR transcription co-activator complex > tail module > MED23 component
Identifier: 15.3.6.3.7
Parent bin: RNA biosynthesis > RNA polymerase II-dependent transcription > MEDIATOR transcription co-activator complex > tail module
